D-ribose degradation in Companilactobacillus zhachilii

Class: Carbohydrate metabolism. Proteins placed by automatic annotation (unreviewed entries).

Sub-pathway: D-ribose 5-phosphate from beta-D-ribopyranose
Step 1 of 2: D-ribose pyranase (EC 5.4.99.62). Genes: rbsD (D1B17_09865, A0A386PWA1)
  beta-D-ribopyranose = beta-D-ribofuranose [RHEA:25432]
Step 2 of 2: ribokinase (EC 2.7.1.15). Genes: rbsK (D1B17_09860, A0A386PWJ9)
  D-ribose + ATP = D-ribose 5-phosphate + ADP + H(+) [RHEA:13697]
